Pathway: Starch and sucrose metabolism - Halococcus dombrowskii
KEGG pathway hdo00500
Organism: Halococcus dombrowskii (Prokaryotes > Archaea > Methanobacteriota > Halococcus)
Derived from the reference map by orthology, which does not show that the pathway is active here.
Class: Metabolism > Carbohydrate metabolism

Reactions:
D-Glucose 1-phosphate <=> D-Glucose 6-phosphate (R08639, EC 5.4.2.2). Catalysed by phosphomannomutase / phosphoglucomutase: glmM (MUK72_02800).
D-Glucose => D-Glucose 6-phosphate. ATP + D-Glucose <=> ADP + D-Glucose 6-phosphate (R00299, EC 2.7.1.2). Catalysed by glucokinase: MUK72_05470.
D-Glucose 6-phosphate <=> D-Fructose 6-phosphate (R00771, EC 5.3.1.9). Catalysed by glucose-6-phosphate isomerase: MUK72_01320.
UDP-glucose + D-Glucose 6-phosphate => alpha,alpha'-Trehalose 6-phosphate. UDP-glucose + alpha-D-Glucose 6-phosphate <=> UDP + alpha,alpha'-Trehalose 6-phosphate (R02737, EC 2.4.1.15). Catalysed by trehalose 6-phosphate synthase: MUK72_05410.
alpha,alpha'-Trehalose 6-phosphate => alpha,alpha-Trehalose. alpha,alpha'-Trehalose 6-phosphate + H2O <=> alpha,alpha-Trehalose + Orthophosphate (R02778, EC 3.1.3.12). Catalysed by trehalose 6-phosphate phosphatase: otsB (MUK72_05415).
D-Fructose => D-Fructose 6-phosphate. ATP + D-Fructose <=> ADP + D-Fructose 6-phosphate (R00760, EC 2.7.1.4). Catalysed by fructokinase: MUK72_10595.
